Organism: Staphylococcus aureus sub aureus N315, genome GCF_000009645.1 (Bacilli); 3 of 8 orthologous groups of one pathway present.

- CysJ, Sulfite reductase alpha subunit (flavoprotein) (COG0369; EC 1.8.1.2): SA_RS13820 (WP_000775150.1, 626 aa)
- CysE, Serine acetyltransferase (COG1045; EC 2.3.1.30): SA_RS02865 (WP_001805237.1, 215 aa)
- CysK, Cysteine synthase (COG0031; EC 2.5.1.47): SA_RS00715 (WP_000570807.1, 326 aa), SA_RS02385 (WP_000634098.1, 301 aa), SA_RS02710 (WP_000057594.1, 310 aa)
Not found in this genome: CysN (COG2895), MET3 (COG2046), CysC (COG0529), CysH (COG0175), CysI (COG0155)

Pathway or system: Cysteine biosynthesis.
